Fatty acid beta-oxidation in Actinoplanes octamycinicus

Class: Lipid metabolism. Proteins placed by automatic annotation (unreviewed entries).

Member: 3-hydroxyacyl-CoA dehydrogenase (EC 1.1.1.35). Genes: BJY16_000264 (A0A7W7GR64), BJY16_004146 (A0A7W7M889)
  a (3S)-3-hydroxyacyl-CoA + NAD(+) = a 3-oxoacyl-CoA + NADH + H(+) [RHEA:22432]
Member. Genes: BJY16_007291 (A0A7W7H4P9)
  a 2,3-saturated acyl-CoA + A = a 2,3-dehydroacyl-CoA + AH2 [RHEA:48608]
